1,4-dihydroxy-2-naphthoate biosynthesis in Maribacter cobaltidurans

Class: Quinol/quinone metabolism. Proteins placed by automatic annotation (unreviewed entries).

Sub-pathway: 1,4-dihydroxy-2-naphthoate from chorismate
Step 2 of 7: 2-succinyl-5-enolpyruvyl-6-hydroxy-3-cyclohexene-1-carboxylic-acid synthase (EC 2.2.1.9). Genes: menD (CJ263_00425, A0A223V180)
  isochorismate + 2-oxoglutarate + H(+) = 5-enolpyruvoyl-6-hydroxy-2-succinyl-cyclohex-3-ene-1-carboxylate + CO2 [RHEA:25593]
Step 6 of 7: 1,4-dihydroxy-2-naphthoyl-CoA synthase (EC 4.1.3.36). Genes: menB (CJ263_19325, A0A223VA06)
  2-succinylbenzoyl-CoA + H(+) = 1,4-dihydroxy-2-naphthoyl-CoA + H2O [RHEA:26562]
